AGORA2 Oribacterium sinus F0268: Starch and sucrose metabolism
Organism: Oribacterium sinus F0268
18 reactions and 16 genes.
Reactions are grouped by the subsystem they have in other AGORA2 strains.

1. Maltodextrin glucosidase (dextrin), EC 3.2.1.20
   Dextrin + 5 H2O => 6 D-glucose  (cytoplasm)
   Genes: g.2530.peg.2187 or g.2530.peg.2216
   MetaNetX MNXR94314

2. beta-fructofuranosidase, EC 3.2.1.26
   H2O + Sucrose 6-phosphate => D-Fructose + D-Glucose 6-phosphate  (cytoplasm)
   Genes: g.2530.peg.195 or g.2530.peg.1138 or g.2530.peg.639
   MetaNetX MNXR82862

3. glycogen synthase (ADPGlc), EC 2.4.1.21
   ADP alpha-D-glucoside(2-) => ADP + Glycogen + H+  (cytoplasm)
   Genes: g.2530.peg.300 or g.2530.peg.580
   MetaNetX MNXR80378

4. glycogen phosphorylase
   Glycogen + phosphate => D-Glucose 1-phosphate  (cytoplasm)
   Genes: g.2530.peg.1249
   MetaNetX MNXR93939

5. 3 phospho D glyceroyl phosphate alpha D glucose 1 phosphate 6 phosphotransferase
   3-Phospho-D-glyceroyl phosphate + D-Glucose 1-phosphate <=> 3-Phospho-D-glycerate + Alpha-D-Glucose 1,6-bisphosphate  (cytoplasm)
   Genes: g.2530.peg.14 or g.2530.peg.1478
   MetaNetX MNXR33785

6. Glucose-1-phosphate cytidylyltransferase (EC 2.7.7.33)
   CTP + D-Glucose 1-phosphate + H+ <=> CDPglucose + Diphosphate  (cytoplasm)
   Genes: g.2530.peg.357
   MetaNetX MNXR71287

7. Isomaltose 6-alpha-D-glucanohydrolase, EC 3.2.1.10
   H2O + Isomaltose, Brachiose => 2 D-glucose  (cytoplasm)
   Genes: g.2530.peg.2216 or g.2530.peg.2187
   MetaNetX MNXR93734

8. maltose-6-phosphate hydrolase, EC 3.2.1.122
   H2O + Maltose 6-phosphate => D-Glucose 6-phosphate + D-glucose  (cytoplasm)
   Genes: g.2530.peg.2305
   MetaNetX MNXR93691

9. Amylomaltase (maltotriose), EC 2.4.1.25
   Maltose + maltotriose => D-glucose + Maltotetraose  (cytoplasm)
   Genes: g.2530.peg.2036 or g.2530.peg.1128
   MetaNetX MNXR94163

10. Amylomaltase (maltotetraose), EC 2.4.1.25
   Maltose + Maltotetraose => D-glucose + maltopentaose  (cytoplasm)
   Genes: g.2530.peg.2036 or g.2530.peg.1128
   MetaNetX MNXR94164

11. Amylomaltase (maltopentaose), EC 2.4.1.25
   Maltose + maltopentaose => D-glucose + Maltohexaose  (cytoplasm)
   Genes: g.2530.peg.1128 or g.2530.peg.2036
   MetaNetX MNXR94165

12. Amylomaltase (maltohexaose), EC 2.4.1.25
   Maltose + Maltohexaose => D-glucose + maltoheptaose  (cytoplasm)
   Genes: g.2530.peg.1128 or g.2530.peg.2036
   MetaNetX MNXR94166

13. Maltodextrin glucosidase (maltoheptaose), EC 3.2.1.1
   H2O + maltoheptaose => D-glucose + Maltohexaose  (cytoplasm)
   Genes: g.2530.peg.2187 or g.2530.peg.2216
   MetaNetX MNXR94230

14. Maltodextrin glucosidase (maltohexaose), EC 3.2.1.1
   H2O + Maltohexaose => D-glucose + maltopentaose  (cytoplasm)
   Genes: g.2530.peg.2216 or g.2530.peg.2187
   MetaNetX MNXR94229

15. Maltodextrin glucosidase (maltopentaose), EC 3.2.1.1
   H2O + maltopentaose => D-glucose + Maltotetraose  (cytoplasm)
   Genes: g.2530.peg.2216 or g.2530.peg.2187
   MetaNetX MNXR93798

16. Maltodextrin glucosidase (maltotetraose), EC 3.2.1.1
   H2O + Maltotetraose => D-glucose + maltotriose  (cytoplasm)
   Genes: g.2530.peg.2187 or g.2530.peg.2216
   MetaNetX MNXR94228

17. Maltodextrin Glucosidase (Maltotriose), EC 3.2.1.20
   H2O + maltotriose => D-glucose + Maltose  (cytoplasm)
   Genes: g.2530.peg.2187 or g.2530.peg.2216
   MetaNetX MNXR101619

18. Alpha-Glucosidase, EC 3.2.1.20
   H2O + Maltose => 2 D-glucose  (cytoplasm)
   Genes: g.2530.peg.2216 or g.2530.peg.2187 or g.2530.peg.700 or g.2530.peg.2273
   KEGG R00028; MetaNetX MNXR101350